Dpcd
Organism: Mus musculus (translated from human by orthology)
Identifier: Q8BPA8
Protein name: Protein DPCD

Regulation collected from pathway and interaction resources:
Epas1 (Endothelial PAS domain-containing protein 1) regulates transcription of Dpcd [PAZAR; PMID 20061373]
Hif1a (Hypoxia-inducible factor 1-alpha) regulates transcription of Dpcd [HTRIdb; PMID 19828020]
Binding partners, no direction known: Ruvbl1 [HINT, IntAct, SPIKE; PMID 17353931, 33961781, 35271311]; Ruvbl2 [HINT, HPRD, HuRI, IntAct, SPIKE; PMID 17353931, 33961781, 35271311, 16189514, 25416956, 32296183]